# Eya4
Organism: Rattus norvegicus (translated from human by orthology)
Modification: phosphorylation
Evidence: text mining, prediction, high-throughput screens or automatic expansion of pathway diagrams; not curated as such by hand; the effect may be indirect

Proteins and sites reported downstream:
Ctnnb1: Ser552 [REACH; PMID 31385398]